Threonine biosynthesis in Crinalium epipsammum PCC 9333

Genome GCF_000317495.1 (Cyanobacteriota); 3 of 3 orthologous groups present.

- ThrB, Homoserine kinase (COG0083; EC 2.7.1.39): CRI9333_RS07090 (WP_015202483.1, 317 aa)
  L-homoserine + ATP = O-phospho-L-homoserine + ADP + H(+)
- SrkA, Homoserine kinase (COG2334; EC 2.7.1.39): CRI9333_RS28030 (WP_041225915.1, 131 aa), CRI9333_RS28035 (WP_041225917.1, 199 aa)
  L-homoserine + ATP = O-phospho-L-homoserine + ADP + H(+)
- ThrC, Threonine synthase (COG0498; EC 4.2.3.1): CRI9333_RS08165 (WP_015202691.1, 433 aa), CRI9333_RS21350 (WP_051035470.1, 366 aa)
  O-phospho-L-homoserine + H2O = L-threonine + phosphate
